# Spliceosome - Geotrypetes seraphini (Gaboon caecilian)
KEGG pathway gsh03040
Organism: Geotrypetes seraphini (Gaboon caecilian) (Eukaryotes > Animals > Amphibians > Gymnophiona)
The steps and any description are KEGG's general ones. This genome's genes are matched to them by orthology.
Class: Genetic Information Processing > Transcription

[Genes]
117346401: heat shock 70 kDa protein [K03283]
117346580: heat shock 70 kDa protein 1A [K03283]
117346611: heat shock 70 kDa protein-like [K03283]
HSPA8 (117347205): heat shock cognate 71 kDa protein isoform X1 [K03283]
117355793: LOW QUALITY PROTEIN: heat shock cognate 71 kDa protein-like [K03283]
117369096: heat shock cognate 71 kDa protein-like [K03283]
117349844: SNW domain-containing protein 1 [K06063]
SNW1 (117364028): SNW domain-containing protein 1 [K06063]
PPIE (117364461): peptidyl-prolyl cis-trans isomerase E isoform X1 [K09564; EC 5.2.1.8]
PPIH (117349002): peptidyl-prolyl cis-trans isomerase H isoform X1 [K09567; EC 5.2.1.8]
PRPF19 (117348240): pre-mRNA-processing factor 19 [K10599; EC 2.3.2.27]
SNRPB (117369299): small nuclear ribonucleoprotein B and B' [K11086]
117354630: small nuclear ribonucleoprotein D3 [K11088]
SNRPD3 (117365321): small nuclear ribonucleoprotein D3 [K11088]
SNRPA (117365217): U1 small nuclear ribonucleoprotein A [K11091]
SNRPA1 (117348298): U2 small nuclear ribonucleoprotein A' [K11092]
SNRNP70 (117368356): U1 small nuclear ribonucleoprotein 70kDa [K11093]
SNRPB2 (117357871): U2 small nuclear ribonucleoprotein B'' [K11094]
SNRPD2 (117365659): small nuclear ribonucleoprotein D2 [K11096]
SNRPE (117347825): small nuclear ribonucleoprotein E [K11097]
117360436: small nuclear ribonucleoprotein F [K11098]
SNRPF (117364154): small nuclear ribonucleoprotein F [K11098]
SART1 (117365136): U4\/U6.U5 tri-snRNP-associated protein 1 [K11984]
LSM2 (117346891): U6 snRNA-associated Sm-like protein LSm2 [K12621]
LSM3 (117351121): U6 snRNA-associated Sm-like protein LSm3 [K12622]
LSM4 (117364452): U6 snRNA-associated Sm-like protein LSm4 [K12623]
LSM5 (117353947): U6 snRNA-associated Sm-like protein LSm5 [K12624]
LSM6 (117358653): U6 snRNA-associated Sm-like protein LSm6 [K12625]
LSM7 (117364496): U6 snRNA-associated Sm-like protein LSm7 [K12626]
LSM8 (117366393): U6 snRNA-associated Sm-like protein LSm8 [K12627]
PRPF4 (117345806): U4/U6 small nuclear ribonucleoprotein PRP4 [K12662]
PPIL1 (117347609): peptidyl-prolyl cis-trans isomerase-like 1 [K12733; EC 5.2.1.8]
HNRNPA1 (117356849): heterogeneous nuclear ribonucleoprotein A1/A3 [K12741]
HNRNPA3 (117361139): heterogeneous nuclear ribonucleoprotein A1/A3 [K12741]
DDX46 (117351637): putative ATP-dependent RNA helicase DDX46 isoform X1 [K12811; EC 5.6.2.7]
117346487: spliceosome RNA helicase DDX39B [K12812; EC 5.6.2.7]
DHX16 (117346077): pre-mRNA-splicing factor ATP-dependent RNA helicase DHX16 [K12813; EC 5.6.2.6]
DHX38 (117359541): pre-mRNA-splicing factor ATP-dependent RNA helicase PRP16 isoform X1 [K12815; EC 5.6.2.6]
117356035: pre-mRNA-processing factor 17 [K12816]
CDC40 (117357963): pre-mRNA-processing factor 17 [K12816]
PRPF18 (117366491): pre-mRNA-splicing factor 18 [K12817]
DHX8 (117347392): ATP-dependent RNA helicase DHX8 [K12818; EC 5.6.2.6]
117354020: ATP-dependent RNA helicase DHX8-like [K12818; EC 5.6.2.6]
SLU7 (117351688): pre-mRNA-processing factor SLU7 [K12819]
DHX15 (117362236): ATP-dependent RNA helicase DHX15 isoform X1 [K12820; EC 5.6.2.6]
PRPF40B (117356503): pre-mRNA-processing factor 40 [K12821]
PRPF40A (117360449): pre-mRNA-processing factor 40 [K12821]
RBM25 (117364365): RNA-binding protein 25 [K12822]
117345874: LOW QUALITY PROTEIN: probable ATP-dependent RNA helicase DDX5 [K12823; EC 5.6.2.7]
DDX5 (117368427): putative ATP-dependent RNA helicase DDX5 [K12823; EC 5.6.2.7]
TCERG1 (117351536): transcription elongation regulator 1 [K12824]
SF3A1 (117365352): splicing factor 3A subunit 1 [K12825]
117356301: splicing factor 3A subunit 2 [K12826]
SF3A2 (117365140): splicing factor 3A subunit 2 [K12826]
SF3A3 (117365580): splicing factor 3A subunit 3 [K12827]
SF3B1 (117361628): splicing factor 3B subunit 1 [K12828]
SF3B2 (117365892): splicing factor 3B subunit 2 [K12829]
SF3B3 (117358786): splicing factor 3B subunit 3 [K12830]
SF3B4 (117350352): splicing factor 3B subunit 4 [K12831]
SF3B5 (117347380): splicing factor 3B subunit 5 [K12832]
SF3B6 (117357364): pre-mRNA branch site protein p14 [K12833]
PHF5A (117353448): PHD finger-like domain-containing protein 5A [K12834]
117363695: PHD finger-like domain-containing protein 5A [K12834]
DDX42 (117347349): ATP-dependent RNA helicase DDX42 isoform X1 [K12835; EC 5.6.2.7]
U2AF1L4 (117345618): splicing factor U2AF 35 kDa subunit [K12836]
U2AF1 (117359447): splicing factor U2AF 35 kDa subunit [K12836]
U2AF2 (117367692): splicing factor U2AF 65 kDa subunit [K12837]
PUF60 (117355142): poly(U)-binding-splicing factor PUF60 [K12838]
SMNDC1 (117359337): survival of motor neuron-related-splicing factor 30 [K12839]
RBM17 (117366538): splicing factor 45 [K12840]
CHERP (117365221): calcium homeostasis endoplasmic reticulum protein [K12841]
U2SURP (117366351): U2-associated protein SR140 [K12842]
117346597: U4/U6 small nuclear ribonucleoprotein Prp3-like [K12843]
117355714: LOW QUALITY PROTEIN: U4/U6 small nuclear ribonucleoprotein Prp3-like [K12843]
117355772: U4/U6 small nuclear ribonucleoprotein Prp3-like [K12843]
117363189: U4/U6 small nuclear ribonucleoprotein PRP31 [K12844]
PRPF31 (117368243): U4/U6 small nuclear ribonucleoprotein PRP31 [K12844]
SNU13 (117353435): U4/U6 small nuclear ribonucleoprotein SNU13 [K12845]
SNRNP27 (117361880): U4/U6.U5 tri-snRNP-associated protein 3 [K12846]
USP39 (117362845): U4/U6.U5 tri-snRNP-associated protein 2 [K12847]
ZMAT2 (117351878): U4/U6.U5 tri-snRNP component SNU23 [K12848]
PRPF38B (117346530): pre-mRNA-splicing factor 38B [K12850]
EFTUD2 (117347259): 116 kDa U5 small nuclear ribonucleoprotein component [K12852]
SNRNP200 (117362332): U5 small nuclear ribonucleoprotein 200 kDa helicase [K12854; EC 5.6.2.6]
117355110: pre-mRNA-processing factor 6 [K12855]
PRPF6 (117369128): pre-mRNA-processing factor 6 [K12855]
PRPF8 (117348833): pre-mRNA-processing factor 8 [K12856]
SNRNP40 (117365414): Prp8 binding protein [K12857]
DDX23 (117357375): putative ATP-dependent RNA helicase DDX23 [K12858; EC 5.6.2.7]
TXNL4A (117355622): U5 snRNP protein, DIM1 family [K12859]
117355845: U5 snRNP protein, DIM1 family [K12859]
117349366: pre-mRNA-splicing factor CDC5/CEF1 [K12860]
CDC5L (117356542): pre-mRNA-splicing factor CDC5/CEF1 [K12860]
BCAS2 (117347886): pre-mRNA-splicing factor SPF27 [K12861]
PLRG1 (117359007): pleiotropic regulator 1 [K12862]
CWC15 (117362882): protein CWC15 [K12863]
CTNNBL1 (117369374): beta-catenin-like protein 1 [K12864]
PQBP1 (117349940): polyglutamine-binding protein 1 [K12865]
XAB2 (117346456): pre-mRNA-splicing factor SYF1 [K12867]
SYF2 (117354101): pre-mRNA-splicing factor SYF2 [K12868]
CRNKL1 (117357969): crooked neck [K12869]
ISY1 (117351304): pre-mRNA-splicing factor ISY1 [K12870]
CCDC12 (117354410): coiled-coil domain-containing protein 12 [K12871]
RBM22 (117351837): pre-mRNA-splicing factor RBM22/SLT11 [K12872]
BUD31 (117345508): bud site selection protein 31 [K12873]
AQR (117363692): intron-binding protein aquarius [K12874]
ACIN1 (117350246): apoptotic chromatin condensation inducer in the nucleus [K12875]
RBM8A (117350553): RNA-binding protein 8A [K12876]
MAGOH (117346011): protein mago nashi [K12877]
THOC1 (117355416): THO complex subunit 1 [K12878]
THOC2 (117360728): THO complex subunit 2 [K12879]
THOC3 (117351643): THO complex subunit 3 [K12880]
ALYREF (117367700): THO complex subunit 4 [K12881]
NCBP1 (117346849): nuclear cap-binding protein subunit 1 [K12882]
NCBP2 (117360723): nuclear cap-binding protein subunit 2 [K12883]
117349929: heterogeneous nuclear ribonucleoprotein C1/C2 [K12884]
117358016: heterogeneous nuclear ribonucleoprotein G [K12885]
RBMX (117361506): heterogeneous nuclear ribonucleoprotein G [K12885]
HNRNPK (117351996): heterogeneous nuclear ribonucleoprotein K [K12886]
HNRNPM (117365758): heterogeneous nuclear ribonucleoprotein M [K12887]
HNRNPU (117356655): heterogeneous nuclear ribonucleoprotein U [K12888]
SRSF1 (117349403): serine/arginine-rich splicing factor 1 [K12890]
SRSF2 (117368141): serine/arginine-rich splicing factor 2/8 [K12891]
SRSF3 (117347297): serine/arginine-rich splicing factor 3 [K12892]
SRSF5 (117363624): serine/arginine-rich splicing factor 4/5/6 [K12893]
117364326: serine/arginine-rich splicing factor 4/5/6 [K12893]
SRSF4 (117365316): serine/arginine-rich splicing factor 4/5/6 [K12893]
SRSF6 (117369104): serine/arginine-rich splicing factor 4/5/6 [K12893]
SRSF7 (117358042): serine/arginine-rich splicing factor 7 [K12896]
TRA2A (117354057): transformer-2 protein [K12897]
TRA2B (117361662): transformer-2 protein [K12897]
117357023: serine/arginine-rich splicing factor 10 [K12900]
SRSF10 (117364841): serine/arginine-rich splicing factor 10 [K12900]
EIF4A3 (117357537): eukaryotic initiation factor 4A-III [K13025; EC 5.6.2.7]
SF1 (117364527): splicing factor 1 [K13095]
FUS (117360533): RNA-binding protein FUS [K13098]
GPKOW (117349130): G patch domain and KOW motifs-containing protein [K13101]
BUD13 (117347873): pre-mRNA-splicing factor CWC26 [K13106]
RBMX2 (117348977): RNA-binding motif protein, X-linked 2 [K13107]
SNIP1 (117364472): smad nuclear-interacting protein 1 [K13108]
THOC5 (117365974): THO complex subunit 5 [K13174]
THOC6 (117360658): THO complex subunit 6 [K13175]
THOC7 (117351475): THO complex subunit 7 [K13176]
117352503: U2 spliceosomal RNA [K14277]
117352504: U2 spliceosomal RNA [K14277]
117352767: U2 spliceosomal RNA [K14277]
117356071: U2 spliceosomal RNA [K14277]
117351478: U5 spliceosomal RNA [K14279]
117356126: U5 spliceosomal RNA [K14279]
117356131: U5 spliceosomal RNA [K14279]
117358320: U5 spliceosomal RNA [K14279]
117358327: U5 spliceosomal RNA [K14279]
117361682: U6 spliceosomal RNA [K14280]
CASC3 (117347667): protein CASC3 [K14323]
SRSF9 (117365248): serine/arginine-rich splicing factor 9 [K21123]
117352445: pre-mRNA-splicing factor CWC25 [K28450]
YJU2 (117365660): splicing factor YJU2 [K28527]
